Pantothenate and CoA biosynthesis in Pyrobaculum oguniense (strain DSM 13380 / JCM 10595 / TE7)
Subsystem of Path2Models BMID000000142021, a genome-scale metabolic model of Pyrobaculum oguniense (strain DSM 13380 / JCM 10595 / TE7). It holds 14 reactions and 13 genes.
The model assigns no subsystems; reactions are grouped by the KEGG pathway of their KEGG reaction, so a group may be only a fragment of its pathway. Arrows are two-way because the pipeline did not curate directions.

1. pyruvate:pyruvate acetaldehydetransferase (decarboxylating), EC 2.2.1.6, 4.1.3.18
   H(+) + 2 pyruvate <=> CO(2) + 2-acetyllactate  (intracellular)
   Genes: Pogu_0410 or Pogu_0411 or Pogu_2595
   KEGG R00006, R00226

2. 2,3-Dihydroxy-3-methylbutanoate:NADP+ oxidoreductase (isomerizing), EC 1.1.1.86
   H(+) + 2-acetyllactate + NADPH <=> NADP(+) + 2,3-dihydroxy-3-methylbutanoate  (intracellular)
   Genes: Pogu_0412
   KEGG R03051, R04439

3. 2,3-Dihydroxy-3-methylbutanoate hydro-lyase, EC 4.2.1.9
   2,3-dihydroxy-3-methylbutanoate <=> H2O + 3-methyl-2-oxobutanoate  (intracellular)
   Genes: Pogu_2593
   KEGG R01209, R04441

4. L-Valine:2-oxoglutarate aminotransferase, EC 2.6.1.42, 2.6.1.6
   3-methyl-2-oxobutanoate + L-glutamate <=> L-valine zwitterion + 2-oxoglutarate  (intracellular)
   Genes: Pogu_0413
   KEGG R01214

5. 5,10-Methylenetetrahydrofolate:3-methyl-2-oxobutanoate hydroxymethyltransferase, EC 2.1.2.11
   (6R)-5,10-methylenetetrahydrofolate + H2O + 3-methyl-2-oxobutanoate <=> (6S)-5,6,7,8-tetrahydrofolate + 2-dehydropantoate  (intracellular)
   Genes: Pogu_0118
   KEGG R01226

6. (R)-Pantoate:NADP+ 2-oxidoreductase, EC 1.1.1.169
   H(+) + NADPH + 2-dehydropantoate <=> NADP(+) + (R)-pantoate  (intracellular)
   Genes: Pogu_0119
   KEGG R02472

7. ATP:(R)-pantoate 4-phosphotransferase, EC 2.7.1.169
   H(+) + (R)-4-phosphonatopantoate + ADP <=> ATP + (R)-pantoate  (intracellular)
   Genes: Pogu_0120
   KEGG R09378

8. L-aspartate 1-carboxy-lyase (beta-alanine-forming), EC 4.1.1.11, 4.1.1.15
   H(+) + L-aspartate(1-) <=> CO(2) + beta-alanine zwitterion  (intracellular)
   Genes: Pogu_1998
   KEGG R00489

9. (R)-4-phosphopantoate:beta-alanine ligase (AMP-forming), EC 6.3.2.36
   H(+) + diphosphate(3-) + AMP + (R)-4'-phosphopantothenate <=> beta-alanine zwitterion + (R)-4-phosphonatopantoate + ATP  (intracellular)
   Genes: Pogu_0121
   KEGG R09379

10. N-[(R)-4'-Phosphopantothenoyl]-L-cysteine carboxy-lyase, EC 4.1.1.36
   H(+) + N-[(R)-4-phosphonatopantothenoyl]-L-cysteinate <=> CO(2) + D-pantetheine 4'-phosphate  (intracellular)
   Genes: Pogu_2276
   KEGG R03269

11. ATP:pantetheine-4'-phosphate adenylyltransferase, EC 2.7.7.3
   H(+) + ATP + D-pantetheine 4'-phosphate <=> diphosphate(3-) + 3'-dephospho-CoA(2-)  (intracellular)
   Genes: Pogu_2383
   KEGG R03035

12. Dephospho-CoA nucleotidohydrolase, EC 3.6.1.9
   H2O + 3'-dephospho-CoA(2-) <=> 2 H(+) + AMP + D-pantetheine 4'-phosphate  (intracellular)
   Genes: Pogu_2383
   KEGG R03036

13. (R)-4'-Phosphopantothenate:L-cysteine ligase, EC 6.3.2.5
   H(+) + diphosphate(3-) + AMP + N-[(R)-4-phosphonatopantothenoyl]-L-cysteinate <=> ATP + (R)-4'-phosphopantothenate + L-cysteine zwitterion  (intracellular)
   Genes: Pogu_2276
   KEGG R04230

14. (R)-4'-Phosphopantothenate:L-cysteine ligase, EC 6.3.2.5
   (R)-4'-phosphopantothenate + L-cysteine zwitterion + CTP(3-) <=> H(+) + diphosphate(3-) + CMP + N-[(R)-4-phosphonatopantothenoyl]-L-cysteinate  (intracellular)
   Genes: Pogu_2276
   KEGG R04231